Organism: Mimulus guttatus
Source: MguttatusCyc enzyme list, placed on PMN pathways by enzyme name (computationally predicted pathway/genome database)

Reactions in order:
1. H+ + H2O + cytidine => uridine + ammonium (EC 3.5.4.5)
   enzyme: cytidine deaminase, encoded by Migut.J00599, Migut.H01162, Migut.H01158
2. uridine + ATP => H+ + UMP + ADP (EC 2.7.1.48)
   enzyme: uridine kinase, encoded by Migut.D01479, Migut.E00432, Migut.E00269, Migut.M01619, Migut.H00023, Migut.F00074
3. cytidine + ATP => CMP + ADP + H+ (EC 2.7.1.48, 2.7.1.213)
   no enzyme is linked to this step in the database

Genes (9): Migut.J00599, Migut.H01162, Migut.H01158, Migut.D01479, Migut.E00432, Migut.E00269, Migut.M01619, Migut.H00023, Migut.F00074

Pathway name: pyrimidine ribonucleosides salvage I

Identifier: PWY-7193
Pathway class: Pyrimidine Nucleotide Salvage
Part of: superpathway of pyrimidine ribonucleosides salvage
Linked pathways: CMP -> CMP phosphorylation; UMP -> UTP and CTP de novo biosynthesis
Evidence in the reference record: experimental

Summary (from the reference record of this pathway):
General Background The essential ribonucleoside triphosphates (UTP and CTP) can be synthesized either de novo (see superpathway of pyrimidine ribonucleotides de novo biosynthesis) or by utilizing free pyrimidine bases (uracil and cytosine) or their nucleosides (uridine and cytidine) by importing them from the environment. Both free bases and nucleosides can be imported into the cell by specialized transporters [PMID 8982282, 22616996, 22857534]. On the other hand, nucleotides (which are phosphorylated) can not be imported due to their negative charge, and thus can not be salvaged from the environment. Salvage is very important for many types of organisms and cells. Studies with the plant Arabidopsis thaliana showed that uracil salvage is necessary for early development [PMID 19563437] and that uridine salvage plays a crucial role in photoassimilate allocation and partioning [PMID 21828290]. The inability to salvage uracil caused a light-dependent dramatic pale-green to albino phenotype, dwarfism and the inability to produce viable progeny in loss-of-function mutants [PMID 19563437]. In mammals it is generally accepted that only the liver and kidney maintain de novo pyrimidine and purine synthesis, and supply other tissues and organs, including the brain, with pyrimidine nucleosides (mainly uridine) and purine nucleosides and bases for nucleotide synthesis [PMID 11782482, 15772079, 16769123]. Any of the pyrimidine bases and pyrimidine nucleosides can in theory serve as a total source of pyrimidine for ribonucleoside triphosphates biosynthesis (and subsequently for deoxyribonucleoside triphosphates synthesis). It is well documented that yeast prefer to salvage nucleobases, while animals prefer the salvage of nucleosides. About This Pathway The key enzyme in this salvage pathway is uridine-cytidine kinase (also known as uridine kinase, EC 2.7.1.48). This enzyme catalyzes the phosphorylation of the nucleosides uridine and cytidine to their monophosphate forms. The enzyme is found in archaea, bacteria, fungi, plants and animals, although some differences exists among the enzymes. For example, the enzyme from Escherichia coli prefers GTP as the phosphate donor [PMID 211379], while the mammalian enzyme prefers ATP. The enzymes from Arabidopsis thaliana are dual-domain proteins, with the second domain resembling EC 2.4.2.9, uracil phosphoribosyltransferase, although they were shown to lack such activity [PMID 19563437]. Another enzyme that participates in the salvage of nucleosides is cytidine deaminase (EC 3.5.4.5). It has been shown in Escherichia coli that exogenously supplied cytidine is not directly converted to CMP. Instead, a very active cytidine deaminase converts it rapidly to uridine, which is phosphorylated to UMP, and eventually converted to UTP and CTP. However, exogenously supplied cytidine will be phosphorylated to CMP if cytidine deaminase is blocked by mutation. This pathway was shown to be the exclusive pyrimidine ribonucleoside salvage pathway operating in potato tubers [PMID 12244448].
